UMP biosynthesis via de novo pathway in Arabis alpina

Class: Pyrimidine metabolism. Proteins placed by automatic annotation (unreviewed entries).

Sub-pathway: (S)-dihydroorotate from bicarbonate
Step 1 of 3: carbamoyl-phosphate synthase (ammonia) (EC 6.3.4.16). Genes: AALP_Aa1g306600 (A0A087HRR4)
  hydrogencarbonate + NH4(+) + 2 ATP = carbamoyl phosphate + 2 ADP + phosphate + 2 H(+) [RHEA:18029]
Step 3 of 3: dihydroorotase (EC 3.5.2.3). Genes: AALP_Aa3g221400 (A0A087HAV9)
  (S)-dihydroorotate + H2O = N-carbamoyl-L-aspartate + H(+) [RHEA:24296]

Sub-pathway: orotate from (S)-dihydroorotate (quinone route)
Step 1 of 1: dihydroorotate dehydrogenase (quinone) (EC 1.3.5.2). Genes: AALP_Aa3g212100 (A0A087HAP3)
  (S)-dihydroorotate + a quinone = orotate + a quinol [RHEA:30187]

Sub-pathway: UMP from orotate
Step 2 of 2: orotidine-5'-phosphate decarboxylase (EC 4.1.1.23); orotate phosphoribosyltransferase (EC 2.4.2.10). Genes: AALP_Aa5g179300 (A0A087GXU0)
  orotidine 5'-phosphate + H(+) = UMP + CO2 [RHEA:11596]
  orotidine 5'-phosphate + diphosphate = orotate + 5-phospho-alpha-D-ribose 1-diphosphate [RHEA:10380]
